Phenylalanine metabolism - Microbacterium aurum
KEGG pathway maur00360
Organism: Microbacterium aurum (Prokaryotes > Bacteria > Actinomycetota > Microbacterium)
Genes are placed on KEGG's reference pathway by orthology. The organism may not use every step.
Class: Metabolism > Amino acid metabolism

[Phenylacetate degradation, phenylaxetate => acetyl-CoA/succinyl-CoA (module M00878, partly present)]
(1) Phenylacetic acid => Phenylacetyl-CoA. Reaction R02539. No gene is listed for this step.
(2) Phenylacetyl-CoA => 2-(1,2-Epoxy-1,2-dihydrophenyl)acetyl-CoA. Phenylacetyl-CoA + Oxygen + NADPH + H+ <=> 2-(1,2-Epoxy-1,2-dihydrophenyl)acetyl-CoA + H2O + NADP+ (R09838, EC 1.14.13.149). Catalysed by ring-1,2-phenylacetyl-CoA epoxidase subunit PaaA: BOH66_14685; ring-1,2-phenylacetyl-CoA epoxidase subunit PaaB: BOH66_14690; ring-1,2-phenylacetyl-CoA epoxidase subunit PaaC: BOH66_14695; ring-1,2-phenylacetyl-CoA epoxidase subunit PaaD: BOH66_14700; ring-1,2-phenylacetyl-CoA epoxidase subunit PaaE: BOH66_14705.
(3) 2-(1,2-Epoxy-1,2-dihydrophenyl)acetyl-CoA <=> 2-Oxepin-2(3H)-ylideneacetyl-CoA (R09837, EC 5.3.3.18). Catalysed by 2-(1,2-epoxy-1,2-dihydrophenyl)acetyl-CoA isomerase: BOH66_01850.
(4) 2-Oxepin-2(3H)-ylideneacetyl-CoA => 3-Oxo-5,6-dehydrosuberyl-CoA semialdehyde. 2-Oxepin-2(3H)-ylideneacetyl-CoA + H2O <=> 3-Oxo-5,6-dehydrosuberyl-CoA semialdehyde (R09836, EC 3.3.2.12). Catalysed by oxepin-CoA hydrolase / 3-oxo-5,6-dehydrosuberyl-CoA semialdehyde dehydrogenase: BOH66_14680.
(5) 3-Oxo-5,6-dehydrosuberyl-CoA semialdehyde => 3-Oxo-5,6-dehydrosuberyl-CoA. 3-Oxo-5,6-dehydrosuberyl-CoA semialdehyde + NADP+ + H2O <=> 3-Oxo-5,6-dehydrosuberyl-CoA + NADPH + H+ (R09820, EC 1.2.1.91). Catalysed by oxepin-CoA hydrolase / 3-oxo-5,6-dehydrosuberyl-CoA semialdehyde dehydrogenase: BOH66_14680.
(6) 3-Oxo-5,6-dehydrosuberyl-CoA => 5-Carboxy-2-pentenoyl-CoA. 3-Oxo-5,6-dehydrosuberyl-CoA + CoA <=> 5-Carboxy-2-pentenoyl-CoA + Acetyl-CoA (R09839, EC 2.3.1.223). Catalysed by 2-(1,2-epoxy-1,2-dihydrophenyl)acetyl-CoA isomerase: BOH66_01850.
(7) 5-Carboxy-2-pentenoyl-CoA => (3S)-3-Hydroxyadipyl-CoA. 5-Carboxy-2-pentenoyl-CoA + H2O <=> (3S)-3-Hydroxyadipyl-CoA (R06942, EC 4.2.1.17). Catalysed by enoyl-CoA hydratase: BOH66_02080.
(8) (3S)-3-Hydroxyadipyl-CoA => 3-Oxoadipyl-CoA. Reaction R06941. No gene is listed for this step.
(9) 3-Oxoadipyl-CoA => Succinyl-CoA. Reaction R00829. No gene is listed for this step.

[Further reactions]
trans-Cinnamate => cis-3-(3-Carboxyethenyl)-3,5-cyclohexadiene-1,2-diol. trans-Cinnamate + Oxygen + NADH + H+ <=> cis-3-(3-Carboxyethenyl)-3,5-cyclohexadiene-1,2-diol + NAD+ (R06783, EC 1.14.12.19). Catalysed by 3-phenylpropionate/trans-cinnamate dioxygenase ferredoxin component: BOH66_10675.
trans-3-Hydroxycinnamate => trans-2,3-Dihydroxycinnamate. trans-3-Hydroxycinnamate + Oxygen + NADH + H+ <=> trans-2,3-Dihydroxycinnamate + H2O + NAD+ (R06787, EC 1.14.13.127). Catalysed by 3-(3-hydroxy-phenyl)propionate hydroxylase: BOH66_14960.
3-(3-Hydroxyphenyl)propanoic acid => 3-(2,3-Dihydroxyphenyl)propanoate. 3-(3-Hydroxyphenyl)propanoic acid + Oxygen + NADH + H+ <=> 3-(2,3-Dihydroxyphenyl)propanoate + H2O + NAD+ (R06786, EC 1.14.13.127). Catalysed by 3-(3-hydroxy-phenyl)propionate hydroxylase: BOH66_14960.
Phenylpropanoate => cis-3-(Carboxy-ethyl)-3,5-cyclo-hexadiene-1,2-diol. Phenylpropanoate + Oxygen + NADH + H+ <=> cis-3-(Carboxy-ethyl)-3,5-cyclo-hexadiene-1,2-diol + NAD+ (R06782, EC 1.14.12.19). Catalysed by 3-phenylpropionate/trans-cinnamate dioxygenase ferredoxin component: BOH66_10675.
Phenylacetyl-CoA => Phenylacetic acid. Phenylacetyl-CoA + H2O <=> Phenylacetic acid + CoA (R09840, EC 3.1.2.-). Catalysed by acyl-CoA thioesterase: BOH66_14935.
Phenylpyruvate <=> L-Phenylalanine. L-Phenylalanine + 2-Oxoglutarate <=> Phenylpyruvate + L-Glutamate (R00694, EC 2.6.1.1, 2.6.1.9). Catalysed by aspartate aminotransferase: BOH66_04420; histidinol-phosphate aminotransferase: BOH66_00875, BOH66_11710.
2-Phenylacetamide => Phenylacetic acid. 2-Phenylacetamide + H2O <=> Phenylacetic acid + Ammonia (R02540, EC 3.5.1.4). Catalysed by amidase: BOH66_01955, BOH66_13940, BOH66_00675.
L-Phenylalanine => 2-Phenylacetamide. L-Phenylalanine + Oxygen <=> 2-Phenylacetamide + CO2 (R00698, EC 1.11.1.21). Catalysed by catalase-peroxidase: BOH66_12735.
